# Protein biosynthesis > ribosome biogenesis > small ribosomal subunit (SSU) > SSU processome > pre-40S ribosomal subunit nuclear assembly > UtpA module > assembly factor (SWA1)

Organism: Physcomitrium patens
Source: MapMan bin assignment (PLAZA 5.0)

Genes assigned to this bin (1):
- LOC112285334 (protein SLOW WALKER 1)

Identifier: 17.1.3.2.1.2.3
Parent bin: Protein biosynthesis > ribosome biogenesis > small ribosomal subunit (SSU) > SSU processome > pre-40S ribosomal subunit nuclear assembly > UtpA module
